GMP biosynthesis in Oryzicola mucosus

Class: Purine metabolism. Proteins placed by automatic annotation (unreviewed entries).

Sub-pathway: GMP from XMP (L-Gln route)
Step 1 of 1: GMP synthase (glutamine-hydrolyzing) (EC 6.3.5.2). Genes: guaA (ICI42_00025, A0A8J6PE78)
  XMP + L-glutamine + ATP + H2O = GMP + L-glutamate + AMP + diphosphate + 2 H(+) [RHEA:11680]
